# Cellular respiration > oxidative phosphorylation > NADH dehydrogenase complex > non-core modules > beta subcomplex

Organism: Aegilops tauschii
Source: MapMan bin assignment (PLAZA 5.0)

Cellular respiration > oxidative phosphorylation > NADH dehydrogenase complex > non-core modules > beta subcomplex > component NDUFB1 (1):
AET2Gv20315800

Cellular respiration > oxidative phosphorylation > NADH dehydrogenase complex > non-core modules > beta subcomplex > component NDUFB2 (1):
AET7Gv21314800

Cellular respiration > oxidative phosphorylation > NADH dehydrogenase complex > non-core modules > beta subcomplex > component NDUFB3 (2):
- AET6Gv20223700
- AET6Gv20495600

Cellular respiration > oxidative phosphorylation > NADH dehydrogenase complex > non-core modules > beta subcomplex > component NDUFB4 (1):
- AET3Gv20685600

Cellular respiration > oxidative phosphorylation > NADH dehydrogenase complex > non-core modules > beta subcomplex > component NDUFB7 (1):
- AET4Gv20767300

Cellular respiration > oxidative phosphorylation > NADH dehydrogenase complex > non-core modules > beta subcomplex > component NDUFB8 (1):
AET1Gv20531700

Cellular respiration > oxidative phosphorylation > NADH dehydrogenase complex > non-core modules > beta subcomplex > component NDUFB9 (1):
AET7Gv20939900

Cellular respiration > oxidative phosphorylation > NADH dehydrogenase complex > non-core modules > beta subcomplex > component NDUFB10 (1):
AET1Gv20505200

Cellular respiration > oxidative phosphorylation > NADH dehydrogenase complex > non-core modules > beta subcomplex > component NDUFB11 (2):
AET5Gv20620800 AET7Gv20601200

Identifier: 2.4.1.4.2
Parent bin: Cellular respiration > oxidative phosphorylation > NADH dehydrogenase complex > non-core modules
Child terms with annotated genes: Cellular respiration > oxidative phosphorylation > NADH dehydrogenase complex > non-core modules > beta subcomplex > component NDUFB1 (1); Cellular respiration > oxidative phosphorylation > NADH dehydrogenase complex > non-core modules > beta subcomplex > component NDUFB2 (1); Cellular respiration > oxidative phosphorylation > NADH dehydrogenase complex > non-core modules > beta subcomplex > component NDUFB3 (2); Cellular respiration > oxidative phosphorylation > NADH dehydrogenase complex > non-core modules > beta subcomplex > component NDUFB4 (1); Cellular respiration > oxidative phosphorylation > NADH dehydrogenase complex > non-core modules > beta subcomplex > component NDUFB7 (1); Cellular respiration > oxidative phosphorylation > NADH dehydrogenase complex > non-core modules > beta subcomplex > component NDUFB8 (1); Cellular respiration > oxidative phosphorylation > NADH dehydrogenase complex > non-core modules > beta subcomplex > component NDUFB9 (1); Cellular respiration > oxidative phosphorylation > NADH dehydrogenase complex > non-core modules > beta subcomplex > component NDUFB10 (1); Cellular respiration > oxidative phosphorylation > NADH dehydrogenase complex > non-core modules > beta subcomplex > component NDUFB11 (2)
